Organism: Penicillium steckii. Proteins placed by automatic annotation (unreviewed entries).

Sub-pathway: 5-aminolevulinate from glycine
Step 1 of 1: 5-aminolevulinate synthase (EC 2.3.1.37). Genes: PENSTE_c027G06660 (A0A1V6SNI6)
  succinyl-CoA + glycine + H(+) = 5-aminolevulinate + CO2 + CoA [RHEA:12921]

Sub-pathway: coproporphyrinogen-III from 5-aminolevulinate
Step 1 of 4: porphobilinogen synthase (EC 4.2.1.24). Genes: PENSTE_c026G03913 (A0A1V6SPJ7)
  2 5-aminolevulinate = porphobilinogen + 2 H2O + H(+) [RHEA:24064]
Step 2 of 4: hydroxymethylbilane synthase (EC 2.5.1.61). Genes: PENSTE_c004G07868 (A0A1V6TN74)
  4 porphobilinogen + H2O = hydroxymethylbilane + 4 NH4(+) [RHEA:13185]

Sub-pathway: protoporphyrin-IX from protoporphyrinogen-IX
Step 1 of 1: protoporphyrinogen oxidase (EC 1.3.3.4). Genes: PENSTE_c009G06841 (A0A1V6TAK1), PENSTE_c001G09581 (A0A1V6TY58)
  protoporphyrinogen IX + 3 O2 = protoporphyrin IX + 3 H2O2 [RHEA:25576]

Not placed at a step:
Other members. Genes: PENSTE_c024G05718 (A0A1V6SR48), PENSTE_c020G07248 (A0A1V6SU44), PENSTE_c007G04544 (A0A1V6TDT2)

Pathway: protoporphyrin-IX biosynthesis (porphyrin-containing compound metabolism) in Penicillium steckii.
